CTP biosynthesis via de novo pathway in Limnohabitans curvus

Class: Pyrimidine metabolism. Proteins placed by automatic annotation (unreviewed entries).

Sub-pathway: UDP from UMP (UMPK route)
Step 1 of 1: UMP kinase (EC 2.7.4.22). Genes: pyrH (B9Z44_13090, A0A315EUI5)
  UMP + ATP = UDP + ADP [RHEA:24400]

Sub-pathway: CTP from UDP
Step 2 of 2: CTP synthase (glutamine hydrolyzing) (EC 6.3.4.2). Genes: pyrG (B9Z44_13275, A0A315EWW1)
  UTP + L-glutamine + ATP + H2O = CTP + L-glutamate + ADP + phosphate + 2 H(+) [RHEA:26426]
  UTP + NH4(+) + ATP = CTP + ADP + phosphate + 2 H(+) [RHEA:16597]
  L-glutamine + H2O = L-glutamate + NH4(+) [RHEA:15889]
